Regulon: Cc07_g14600 targets
Species: Coffea canephora
Database: PlantRegMap
Method: promoter scan with the factor's binding motif, no further support

Genes with the motif in their promoter (302):
Cc04_g01730 Cc06_g01990 Cc06_g18490 Cc11_g01950 Cc08_g01540 Cc06_g04620 Cc02_g05130 Cc03_g11530 Cc09_g09750 Cc02_g12720 Cc03_g15480 Cc00_g05260 Cc02_g11140 Cc02_g38490 Cc07_g16070 Cc08_g03240 Cc04_g02020 Cc04_g15120 Cc00_g11480 Cc09_g07010 Cc01_g11280 Cc07_g17020 Cc09_g04750 Cc01_g10820 Cc01_g13790
Cc09_g01760 Cc07_g00050 Cc06_g19140 Cc11_g02940 Cc04_g03280 Cc01_g00760 Cc00_g35270 Cc10_g13250 Cc03_g03440 Cc02_g01960 Cc03_g08760 Cc02_g06260 Cc01_g17850 Cc07_g03580 Cc07_g10080 Cc01_g01130 Cc05_g09470 Cc02_g27750 Cc06_g08060 Cc00_g22940 Cc10_g12830 Cc03_g01960 Cc05_g02340 Cc02_g29470 Cc02_g28600
Cc08_g09530 Cc00_g07710 Cc02_g05010 Cc03_g07790 Cc03_g02910 Cc01_g17430 Cc06_g19700 Cc02_g28450 Cc04_g12860 Cc05_g09020 Cc05_g06930 Cc11_g14620 Cc04_g11250 Cc00_g09210 Cc04_g03570 Cc05_g01560 Cc00_g11630 Cc06_g20690 Cc06_g18640 Cc04_g10150 Cc11_g16260 Cc10_g04410 Cc06_g05480 Cc00_g00230 Cc09_g05660
Cc00_g04290 Cc01_g11270 Cc00_g06150 Cc07_g12510 Cc10_g04970 Cc05_g07830 Cc05_g02150 Cc05_g04060 Cc04_g07160 Cc02_g32080 Cc05_g07350 Cc05_g08800 Cc10_g13590 Cc02_g09230 Cc00_g01150 Cc03_g08280 Cc00_g00760 Cc00_g09890 Cc03_g16030 Cc00_g09600 Cc06_g01310 Cc02_g16030 Cc11_g04180 Cc00_g32830 Cc10_g12910
Cc04_g03300 Cc00_g08430 Cc00_g12700 Cc01_g00410 Cc09_g08800 Cc10_g06790 Cc01_g11640 Cc01_g00710 Cc07_g15950 Cc05_g09290 Cc01_g01210 Cc10_g04180 Cc02_g18580 Cc00_g23630 Cc05_g05770 Cc11_g00120 Cc10_g00070 Cc11_g02570 Cc01_g18650 Cc03_g15040 Cc06_g08090 Cc06_g18610 Cc00_g03060 Cc05_g10920 Cc11_g16860
Cc00_g04880 Cc04_g05140 Cc11_g09900 Cc05_g05550 Cc01_g11780 Cc05_g11130 Cc07_g10270 Cc03_g10280 Cc04_g15620 Cc11_g02270 Cc01_g21070 Cc05_g10330 Cc04_g11270 Cc00_g17070 Cc10_g03640 Cc07_g17390 Cc04_g08480 Cc06_g06410 Cc02_g33450 Cc08_g03750 Cc06_g20310 Cc00_g19740 Cc01_g04430 Cc08_g05340 Cc00_g06130
Cc10_g13070 Cc05_g05780 Cc00_g31770 Cc00_g11080 Cc02_g04210 Cc09_g01100 Cc10_g16120 Cc10_g02300 Cc03_g14640 Cc00_g10010 Cc02_g14530 Cc05_g12040 Cc00_g16240 Cc07_g16180 Cc06_g11050 Cc07_g17030 Cc07_g07640 Cc06_g12140 Cc05_g04730 Cc00_g25520 Cc06_g23270 Cc03_g06830 Cc10_g12090 Cc01_g12900 Cc03_g02890
Cc00_g31580 Cc06_g11630 Cc00_g01900 Cc08_g09760 Cc00_g04070 Cc10_g15690 Cc09_g08150 Cc02_g33760 Cc08_g09260 Cc02_g35360 Cc01_g10550 Cc08_g02970 Cc03_g05740 Cc02_g14270 Cc10_g07790 Cc00_g30070 Cc11_g15490 Cc02_g20510 Cc04_g03240 Cc02_g31730 Cc05_g03910 Cc06_g18980 Cc08_g10740 Cc00_g26050 Cc07_g19520
Cc10_g00540 Cc06_g05040 Cc00_g32320 Cc07_g14890 Cc03_g02600 Cc02_g04300 Cc08_g10780 Cc04_g09450 Cc00_g33210 Cc03_g05060 Cc10_g00080 Cc00_g20940 Cc06_g17190 Cc00_g05460 Cc00_g11930 Cc02_g34070 Cc04_g05710 Cc02_g26830 Cc03_g14960 Cc02_g15390 Cc02_g23860 Cc08_g14880 Cc01_g11010 Cc06_g08440 Cc02_g29020
Cc06_g05920 Cc06_g19430 Cc02_g09190 Cc02_g37720 Cc11_g09710 Cc01_g20850 Cc10_g01520 Cc02_g09100 Cc00_g27370 Cc00_g17410 Cc06_g16940 Cc01_g21710 Cc02_g31970 Cc00_g24610 Cc01_g07350 Cc03_g00920 Cc06_g02460 Cc05_g11850 Cc03_g13660 Cc04_g05270 Cc01_g07080 Cc10_g02220 Cc10_g05090 Cc00_g02600 Cc06_g10040
Cc00_g10140 Cc05_g00460 Cc10_g03280 Cc04_g06310 Cc01_g08800 Cc10_g07570 Cc09_g02040 Cc00_g34210 Cc07_g15940 Cc01_g09740 Cc02_g09840 Cc11_g08700 Cc07_g10300 Cc07_g03040 Cc04_g08370 Cc06_g22330 Cc09_g03480 Cc02_g26060 Cc01_g04230 Cc09_g09110 Cc07_g14540 Cc00_g27290 Cc11_g07750 Cc02_g21220 Cc10_g07090
Cc05_g07870 Cc00_g33910 Cc06_g02740 Cc10_g03380 Cc09_g10840 Cc04_g03750 Cc04_g03710 Cc11_g16930 Cc06_g05070 Cc00_g11120 Cc05_g12820 Cc11_g04680 Cc11_g03670 Cc03_g10980 Cc07_g12230 Cc08_g15480 Cc10_g05820 Cc00_g06110 Cc02_g21100 Cc02_g03430 Cc07_g08300 Cc11_g05040 Cc00_g07610 Cc03_g02840 Cc05_g05360
Cc08_g14560 Cc05_g00480
